Chorismate biosynthesis in Desulfomonile tiedjei DSM 6799

Class: Metabolic intermediate biosynthesis. Proteins placed by automatic annotation (unreviewed entries).

Sub-pathway: chorismate from D-erythrose 4-phosphate and phosphoenolpyruvate
Step 2 of 7: 3-dehydroquinate synthase (EC 4.2.3.4); shikimate kinase (EC 2.7.1.71). Genes: aroB (Desti_1328, I4C3A0)
  7-phospho-2-dehydro-3-deoxy-D-arabino-heptonate = 3-dehydroquinate + phosphate [RHEA:21968]
  shikimate + ATP = 3-phosphoshikimate + ADP + H(+) [RHEA:13121]
Step 3 of 7: 3-dehydroquinate dehydratase (EC 4.2.1.10). Genes: aroQ (Desti_1318, I4C390)
  3-dehydroquinate = 3-dehydroshikimate + H2O [RHEA:21096]
Step 4 of 7: shikimate dehydrogenase (NADP(+)) (EC 1.1.1.25). Genes: aroE (Desti_1326, I4C398)
  shikimate + NADP(+) = 3-dehydroshikimate + NADPH + H(+) [RHEA:17737]
Step 6 of 7: 3-phosphoshikimate 1-carboxyvinyltransferase (EC 2.5.1.19). Genes: aroA (Desti_1325, I4C397)
  3-phosphoshikimate + phosphoenolpyruvate = 5-O-(1-carboxyvinyl)-3-phosphoshikimate + phosphate [RHEA:21256]
Step 7 of 7: chorismate synthase (EC 4.2.3.5). Genes: aroC (Desti_1327, I4C399)
  5-O-(1-carboxyvinyl)-3-phosphoshikimate = chorismate + phosphate [RHEA:21020]
